# Solute transport > carrier-mediated transport > fatty acid transporter (FAX)

Organism: Chenopodium quinoa
Source: MapMan bin assignment (MapMan store resource 546)

Genes assigned to this bin (6):
aur62026084-ra, aur62024499-ra, aur62015745-ra, aur62015135-ra, aur62017596-ra, aur62020467-ra

Identifier: 24.2.21
Parent bin: Solute transport > carrier-mediated transport
